thioredoxin pathway

Organism: Zea mays B73
Source: MaizeGDB_E2P2_B73 E2P2 pathway table (computationally predicted pathway/genome database)

Reaction steps:
1. an oxidized thioredoxin + NADPH + H+ => a reduced thioredoxin + NADP+ (EC 1.8.1.9; THIOREDOXIN-REDUCT-NADPH-RXN)
   enzyme: thioredoxin-disulfide reductase (NADPH), encoded by Zm00001eb004060, Zm00001eb038620, Zm00001eb064590, Zm00001eb077840, Zm00001eb085190, Zm00001eb105530, Zm00001eb131830, Zm00001eb131840, Zm00001eb175620, Zm00001eb201870, Zm00001eb210730, Zm00001eb240990, Zm00001eb241960, Zm00001eb247320, Zm00001eb248840, Zm00001eb252570, Zm00001eb281340, Zm00001eb300050, Zm00001eb329630, Zm00001eb360150, Zm00001eb389310, Zm00001eb424600
   follows step 2
2. a reduced thioredoxin + an oxidized electron carrier => an oxidized thioredoxin + a reduced two electron carrier (THIOREDOXIN-RXN)
   no enzyme is linked to this step in the database

Genes (22): Zm00001eb004060, Zm00001eb038620, Zm00001eb064590, Zm00001eb077840, Zm00001eb085190, Zm00001eb105530, Zm00001eb131830, Zm00001eb131840, Zm00001eb175620, Zm00001eb201870, Zm00001eb210730, Zm00001eb240990, Zm00001eb241960, Zm00001eb247320, Zm00001eb248840, Zm00001eb252570, Zm00001eb281340, Zm00001eb300050, Zm00001eb329630, Zm00001eb360150, Zm00001eb389310, Zm00001eb424600

Identifier: THIOREDOX-PWY
Pathway class: Reductant Biosynthesis
Evidence in the reference record: experimental

Summary (from the reference record of this pathway):
General background: Thioredoxins are ubiquitous small proteins, i.e. thiol:disulfide oxidoreductases, which contain a reactive disulfide bridge. Therefore reduced thioredoxins have the ability to regulate a vast number of physiological functions by reducing disulfide bridges on target proteins. The so oxidized thiredoxins are then reduced back by thioredoxin reductases; the cyclic process referred to as thioredoxin system [PMID 15012197]. Thioredoxins are found in different cellular components such as cytosol (TRXh), mitochondria and chloroplasts (TRXm, f, x and y). Those thioredoxins are reduced by different electron donor systems; the chloroplastic thioredoxins using ferredoxin and the cytosolic/mitochondrial thioredoxins NADPH as electron source [PMID 15642341]. About the pathway: Two genes (NTRA, NTRB) encoding cytosolic and mitochondrial isoforms of thioredoxin disulfide reductase have been identified and partially characterized in Arabidopsis thaliana [PMID 8308900]. Using knock-out mutants of Arabidopsis the two genes have been shown to both express two splice variants each, encoding for cytosolic and mitochondrial isoforms. The results indicate that NTRA codes mainly for the cytosolic isoform and NTRB represents the major mitochondrial form [PMID 8308900] [PMID 15642341]. Recently a third isoform NTRC has been identified in rice which counterpart in Arabidopsis thaliana appears to be involved in plant protection against oxidative stress [PMID 15292215].
